L-histidine biosynthesis in Alkalicoccus saliphilus

Class: Amino-acid biosynthesis. Proteins placed by automatic annotation (unreviewed entries).

Sub-pathway: L-histidine from 5-phospho-alpha-D-ribose 1-diphosphate
Step 1 of 9: ATP phosphoribosyltransferase (EC 2.4.2.17). Genes: hisG (C6Y45_16985, A0A2T4U1U0)
  1-(5-phospho-beta-D-ribosyl)-ATP + diphosphate = 5-phospho-alpha-D-ribose 1-diphosphate + ATP [RHEA:18473]
Step 3 of 9: phosphoribosyl-AMP cyclohydrolase (EC 3.5.4.19); phosphoribosyl-ATP diphosphatase (EC 3.6.1.31). Genes: hisI (C6Y45_17015, A0A2T4U1R4)
  1-(5-phospho-beta-D-ribosyl)-5'-AMP + H2O = 1-(5-phospho-beta-D-ribosyl)-5-[(5-phospho-beta-D-ribosylamino)methylideneamino]imidazole-4-carboxamide [RHEA:20049]
  1-(5-phospho-beta-D-ribosyl)-ATP + H2O = 1-(5-phospho-beta-D-ribosyl)-5'-AMP + diphosphate + H(+) [RHEA:22828]
Step 4 of 9: 1-(5-phosphoribosyl)-5-[(5-phosphoribosylamino)methylideneamino]imidazole-4-carboxamide isomerase (EC 5.3.1.16). Genes: hisA (C6Y45_17005, A0A2T4U1R5)
  1-(5-phospho-beta-D-ribosyl)-5-[(5-phospho-beta-D-ribosylamino)methylideneamino]imidazole-4-carboxamide = 5-[(5-phospho-1-deoxy-D-ribulos-1-ylimino)methylamino]-1-(5-phospho-beta-D-ribosyl)imidazole-4-carboxamide [RHEA:15469]
Step 5 of 9: imidazole glycerol-phosphate synthase (EC 4.3.2.10). Genes: hisF (C6Y45_17010, A0A2T4U1R7)
  5-[(5-phospho-1-deoxy-D-ribulos-1-ylimino)methylamino]-1-(5-phospho-beta-D-ribosyl)imidazole-4-carboxamide + L-glutamine = D-erythro-1-(imidazol-4-yl)glycerol 3-phosphate + 5-amino-1-(5-phospho-beta-D-ribosyl)imidazole-4-carboxamide + L-glutamate + H(+) [RHEA:24793]
Step 5 of 9: imidazole glycerol-phosphate synthase (EC 4.3.2.10); glutaminase (EC 3.5.1.2). Genes: hisH (C6Y45_17000, A0A2T4U1R6)
  5-[(5-phospho-1-deoxy-D-ribulos-1-ylimino)methylamino]-1-(5-phospho-beta-D-ribosyl)imidazole-4-carboxamide + L-glutamine = D-erythro-1-(imidazol-4-yl)glycerol 3-phosphate + 5-amino-1-(5-phospho-beta-D-ribosyl)imidazole-4-carboxamide + L-glutamate + H(+) [RHEA:24793]
  L-glutamine + H2O = L-glutamate + NH4(+) [RHEA:15889]
Step 6 of 9: imidazoleglycerol-phosphate dehydratase (EC 4.2.1.19). Genes: hisB (C6Y45_16995, A0A2T4U1R1)
  D-erythro-1-(imidazol-4-yl)glycerol 3-phosphate = 3-(imidazol-4-yl)-2-oxopropyl phosphate + H2O [RHEA:11040]
Step 7 of 9: histidinol-phosphate transaminase (EC 2.6.1.9). Genes: hisC (C6Y45_00170, A0A2T4UAE2)
  L-histidinol phosphate + 2-oxoglutarate = 3-(imidazol-4-yl)-2-oxopropyl phosphate + L-glutamate [RHEA:23744]
Step 8 of 9: histidinol-phosphatase (EC 3.1.3.15). Genes: C6Y45_04100 (A0A2T4U8V2)
  L-histidinol phosphate + H2O = L-histidinol + phosphate [RHEA:14465]
Step 9 of 9: histidinol dehydrogenase (EC 1.1.1.23). Genes: hisD (C6Y45_16990, A0A2T4U1R3)
  L-histidinol + 2 NAD(+) + H2O = L-histidine + 2 NADH + 3 H(+) [RHEA:20641]

Not placed at a step:
Other members. Genes: hisZ (C6Y45_16980, A0A2T4U1S8)
